# Lipid metabolism > fatty acid metabolism

Organism: Spirodela polyrhiza
Source: MapMan bin assignment (MapMan store resource 545)

Lipid metabolism > fatty acid metabolism > citrate shuttle (9):
- spipo11g0064500
- spipo12g0002700
- spipo16g0053000
- spipo21g0034900
- spipo2g0065600
- spipo3g0069800
- spipo5g0072500
- spipo6g0019800
- spipo8g0040800

Lipid metabolism > fatty acid metabolism > acetyl-CoA generation (11):
spipo6g0042100, spipo9g0022800, spipo8g0044300, spipo5g0060600, spipo0g0087000, spipo7g0040400, spipo11g0045400, spipo7g0068600, spipo15g0030700, spipo9g0003100, spipo3g0089700

Lipid metabolism > fatty acid metabolism > acetyl-CoA carboxylation (12):
spipo0g0127900 spipo12g0063600 spipo15g0009000 spipo16g0025700 spipo1g0034300 spipo1g0054000 spipo29g0016600 spipo29g0028200 spipo30g0004600 spipo4g0043600 spipo4g0047600 yp_004769639.1

Lipid metabolism > fatty acid metabolism > plastidial fatty acid synthase (ptFAS) system (16):
spipo0g0033200, spipo0g0076600, spipo0g0087500, spipo10g0020200, spipo10g0034500, spipo17g0041300, spipo1g0028400, spipo21g0008900, spipo22g0010600, spipo27g0017100, spipo3g0042500, spipo4g0047900, spipo4g0050900, spipo7g0045800, spipo7g0061000, spipo7g0067500

Lipid metabolism > fatty acid metabolism > mitochondrial fatty acid synthase (mtFAS) system (9):
- spipo23g0030600
- spipo6g0053200
- spipo12g0055200
- spipo22g0028800
- spipo5g0018100
- spipo1g0025500
- spipo14g0018000
- spipo2g0080400
- spipo3g0052600

Lipid metabolism > fatty acid metabolism > endoplasmic reticulum-localized fatty acid elongase (FAE) system (39):
spipo3g0034400 spipo7g0063800 spipo9g0029200 spipo25g0006100 spipo7g0063200 spipo7g0063300 spipo8g0072000 spipo0g0047000 spipo0g0125400 spipo15g0022200 spipo11g0044800 spipo10g0000700 spipo7g0063000 spipo2g0030600 spipo4g0008300 spipo4g0035000 spipo1g0007500 spipo9g0002800 spipo14g0001700 spipo7g0063400 spipo0g0125000 spipo1g0007600 spipo0g0147600 spipo7g0063700 spipo30g0000100
spipo23g0019700 spipo2g0114100 spipo7g0062700 spipo2g0058800 spipo7g0063100 spipo2g0058600 spipo7g0062800 spipo24g0001000 spipo0g0109400 spipo21g0006400 spipo23g0019500 spipo22g0035400 spipo9g0029300 spipo7g0063500

Lipid metabolism > fatty acid metabolism > fatty acid desaturation (19):
- spipo7g0060800
- spipo21g0000200
- spipo23g0035900
- spipo12g0044500
- spipo0g0123400
- spipo24g0011200
- spipo32g0010700
- spipo5g0077600
- spipo0g0076400
- spipo8g0007600
- spipo16g0009800
- spipo4g0091300
- spipo9g0033500
- spipo0g0123300
- spipo7g0055500
- spipo13g0037300
- spipo29g0008800
- spipo0g0009200
- spipo23g0036000

Lipid metabolism > fatty acid metabolism > fatty acid transport (7):
- spipo0g0046900
- spipo1g0111800
- spipo3g0005700
- spipo4g0100800
- spipo6g0058600
- spipo7g0017500
- spipo8g0035600

Lipid metabolism > fatty acid metabolism > fatty acid degradation (21):
- spipo0g0135900
- spipo0g0156600
- spipo11g0040400
- spipo14g0018200
- spipo14g0024600
- spipo14g0029700
- spipo14g0044700
- spipo14g0049300
- spipo17g0027400
- spipo18g0019700
- spipo1g0017800
- spipo1g0073500
- spipo20g0028000
- spipo22g0000300
- spipo23g0036400
- spipo3g0025800
- spipo3g0031300
- spipo3g0033000
- spipo3g0049900
- spipo7g0014200
- spipo9g0054500

Identifier: 5.1
Parent bin: Lipid metabolism
Child terms with annotated genes: Lipid metabolism > fatty acid metabolism > citrate shuttle (9); Lipid metabolism > fatty acid metabolism > acetyl-CoA generation (11); Lipid metabolism > fatty acid metabolism > acetyl-CoA carboxylation (12); Lipid metabolism > fatty acid metabolism > plastidial fatty acid synthase (ptFAS) system (16); Lipid metabolism > fatty acid metabolism > mitochondrial fatty acid synthase (mtFAS) system (9); Lipid metabolism > fatty acid metabolism > endoplasmic reticulum-localized fatty acid elongase (FAE) system (39); Lipid metabolism > fatty acid metabolism > fatty acid desaturation (19); Lipid metabolism > fatty acid metabolism > fatty acid transport (7); Lipid metabolism > fatty acid metabolism > fatty acid degradation (21)
